Glycolysis in Halioglobus pacificus RR3 57
Subsystem of EMBL GEMs Halioglobus pacificus RR3 57, a genome-scale metabolic model of Halioglobus pacificus RR3 57. It holds 3 reactions and 3 genes.
The model file names no subsystems; reactions are grouped by the subsystem or pathway that their identifiers have in BiGG, VMH, KEGG or MetaCyc, so a group may be only a fragment of its pathway.

- ATP + 2 H+ + 2-Dehydro-D-gluconate → ADP + 6-Phospho-2-dehydro-D-gluconate in the cytosol. Dehydrogluconokinase (EC 2.7.1.13), no gene assigned.
- Nicotinamide adenine dinucleotide phosphate - reduced + 6-Phospho-2-dehydro-D-gluconate ⇌ 6-Phospho-D-gluconate + 2 H+ + Nicotinamide adenine dinucleotide phosphate in the cytosol. Phosphogluconate 2 dehydrogenase (EC 1.1.1.43), encoded by WP_075999986.1.
- Flavin adenine dinucleotide oxidized [cytosol] + D-Gluconate [periplasm] ⇌ Flavin adenine dinucleotide reduced [cytosol] + 2-Dehydro-D-gluconate [periplasm]. GADktpp (EC 1.1.99.3), encoded by WP_075998415.1 and WP_076002017.1.